Organism: Lactobacillus kimbladii. Proteins placed by automatic annotation (unreviewed entries).

Member: glucose-6-phosphate isomerase (EC 5.3.1.9). Genes: pgi (JF75_07800, A0A0F4LKZ8)
  alpha-D-glucose 6-phosphate = beta-D-fructose 6-phosphate [RHEA:11816]
Member: triose-phosphate isomerase (EC 5.3.1.1). Genes: tpiA (JF75_07150, V5T6K6)
  D-glyceraldehyde 3-phosphate = dihydroxyacetone phosphate [RHEA:18585]

Pathway: gluconeogenesis (carbohydrate biosynthesis) in Lactobacillus kimbladii.
